L-homocysteine biosynthesis in Blastomyces parvus

Class: Amino-acid biosynthesis. Proteins placed by automatic annotation (unreviewed entries).

Sub-pathway: L-homocysteine from S-adenosyl-L-homocysteine
Step 1 of 1: adenosylhomocysteinase (EC 3.13.2.1). Genes: GX51_04600 (A0A2B7X1B3)
  S-adenosyl-L-homocysteine + H2O = L-homocysteine + adenosine [RHEA:21708]
